GMP biosynthesis in Buttiauxella agrestis ATCC 33320

Class: Purine metabolism. Proteins placed by automatic annotation (unreviewed entries).

Sub-pathway: GMP from XMP (L-Gln route)
Step 1 of 1: GMP synthase (glutamine-hydrolyzing) (EC 6.3.5.2). Genes: guaA (GBAG_3052, A0A085G7S9)
  XMP + L-glutamine + ATP + H2O = GMP + L-glutamate + AMP + diphosphate + 2 H(+) [RHEA:11680]
